Chorismate biosynthesis in Agreia pratensis

Class: Metabolic intermediate biosynthesis. Proteins placed by automatic annotation (unreviewed entries).

Sub-pathway: chorismate from D-erythrose 4-phosphate and phosphoenolpyruvate
Step 1 of 7: 3-deoxy-7-phosphoheptulonate synthase (EC 2.5.1.54). Genes: SAMN06296010_3404 (A0A1X7L6L0)
  D-erythrose 4-phosphate + phosphoenolpyruvate + H2O = 7-phospho-2-dehydro-3-deoxy-D-arabino-heptonate + phosphate [RHEA:14717]
Step 2 of 7: 3-dehydroquinate synthase (EC 4.2.3.4). Genes: aroB (SAMN06296010_2328, A0A1X7KAJ0)
  7-phospho-2-dehydro-3-deoxy-D-arabino-heptonate = 3-dehydroquinate + phosphate [RHEA:21968]
Step 3 of 7: 3-dehydroquinate dehydratase (EC 4.2.1.10). Genes: aroQ (SAMN06296010_2330, A0A1X7K9M0)
  3-dehydroquinate = 3-dehydroshikimate + H2O [RHEA:21096]
Step 5 of 7: shikimate kinase (EC 2.7.1.71). Genes: aroK (SAMN06296010_2327, A0A1X7KA04)
  shikimate + ATP = 3-phosphoshikimate + ADP + H(+) [RHEA:13121]
Step 6 of 7: 3-phosphoshikimate 1-carboxyvinyltransferase (EC 2.5.1.19). Genes: aroA (SAMN06296010_2034, A0A1X7K2W3)
  3-phosphoshikimate + phosphoenolpyruvate = 5-O-(1-carboxyvinyl)-3-phosphoshikimate + phosphate [RHEA:21256]
Step 7 of 7: chorismate synthase (EC 4.2.3.5). Genes: aroC (SAMN06296010_2326, A0A1X7KAI2)
  5-O-(1-carboxyvinyl)-3-phosphoshikimate = chorismate + phosphate [RHEA:21020]
